L-histidine biosynthesis in Rubneribacter badeniensis

Class: Amino-acid biosynthesis. Proteins placed by automatic annotation (unreviewed entries).

Sub-pathway: L-histidine from 5-phospho-alpha-D-ribose 1-diphosphate
Step 1 of 9: ATP phosphoribosyltransferase (EC 2.4.2.17). Genes: hisG (C2L80_00320, A0A2K2U8F3)
  1-(5-phospho-beta-D-ribosyl)-ATP + diphosphate = 5-phospho-alpha-D-ribose 1-diphosphate + ATP [RHEA:18473]
Step 2 of 9: phosphoribosyl-ATP diphosphatase (EC 3.6.1.31). Genes: C2L80_02725 (A0A2K2U788)
  1-(5-phospho-beta-D-ribosyl)-ATP + H2O = 1-(5-phospho-beta-D-ribosyl)-5'-AMP + diphosphate + H(+) [RHEA:22828]
Step 3 of 9: phosphoribosyl-AMP cyclohydrolase (EC 3.5.4.19); phosphoribosyl-ATP diphosphatase (EC 3.6.1.31). Genes: hisI (C2L80_00360, A0A2K2U8G0)
  1-(5-phospho-beta-D-ribosyl)-5'-AMP + H2O = 1-(5-phospho-beta-D-ribosyl)-5-[(5-phospho-beta-D-ribosylamino)methylideneamino]imidazole-4-carboxamide [RHEA:20049]
  1-(5-phospho-beta-D-ribosyl)-ATP + H2O = 1-(5-phospho-beta-D-ribosyl)-5'-AMP + diphosphate + H(+) [RHEA:22828]
Step 4 of 9: 1-(5-phosphoribosyl)-5-[(5-phosphoribosylamino)methylideneamino]imidazole-4-carboxamide isomerase (EC 5.3.1.16). Genes: hisA (C2L80_00345, A0A2K2U8W5)
  1-(5-phospho-beta-D-ribosyl)-5-[(5-phospho-beta-D-ribosylamino)methylideneamino]imidazole-4-carboxamide = 5-[(5-phospho-1-deoxy-D-ribulos-1-ylimino)methylamino]-1-(5-phospho-beta-D-ribosyl)imidazole-4-carboxamide [RHEA:15469]
Step 5 of 9: imidazole glycerol-phosphate synthase (EC 4.3.2.10). Genes: hisF (C2L80_00350, A0A2K2U8G2)
  5-[(5-phospho-1-deoxy-D-ribulos-1-ylimino)methylamino]-1-(5-phospho-beta-D-ribosyl)imidazole-4-carboxamide + L-glutamine = D-erythro-1-(imidazol-4-yl)glycerol 3-phosphate + 5-amino-1-(5-phospho-beta-D-ribosyl)imidazole-4-carboxamide + L-glutamate + H(+) [RHEA:24793]
Step 5 of 9: imidazole glycerol-phosphate synthase (EC 4.3.2.10); glutaminase (EC 3.5.1.2). Genes: hisH (C2L80_00340, A0A2K2U8L8)
  5-[(5-phospho-1-deoxy-D-ribulos-1-ylimino)methylamino]-1-(5-phospho-beta-D-ribosyl)imidazole-4-carboxamide + L-glutamine = D-erythro-1-(imidazol-4-yl)glycerol 3-phosphate + 5-amino-1-(5-phospho-beta-D-ribosyl)imidazole-4-carboxamide + L-glutamate + H(+) [RHEA:24793]
  L-glutamine + H2O = L-glutamate + NH4(+) [RHEA:15889]
Step 6 of 9: imidazoleglycerol-phosphate dehydratase (EC 4.2.1.19). Genes: hisB (C2L80_00335, A0A2K2U8U1)
  D-erythro-1-(imidazol-4-yl)glycerol 3-phosphate = 3-(imidazol-4-yl)-2-oxopropyl phosphate + H2O [RHEA:11040]
Step 7 of 9: histidinol-phosphate transaminase (EC 2.6.1.9). Genes: hisC (C2L80_00330, A0A2K2U8F6)
  L-histidinol phosphate + 2-oxoglutarate = 3-(imidazol-4-yl)-2-oxopropyl phosphate + L-glutamate [RHEA:23744]
Step 8 of 9: histidinol-phosphatase (EC 3.1.3.15). Genes: C2L80_09565 (A0A2K2U3M0)
  L-histidinol phosphate + H2O = L-histidinol + phosphate [RHEA:14465]
Step 9 of 9: histidinol dehydrogenase (EC 1.1.1.23). Genes: hisD (C2L80_00325, A0A2K2U8E6)
  L-histidinol + 2 NAD(+) + H2O = L-histidine + 2 NADH + 3 H(+) [RHEA:20641]
